RNF43: predicted functional interactions
Reactome functional interaction network. Organism: Homo sapiens.

RNF43 has a predicted functional interaction (classifier score) with FZD5 (0.91), HECW1 (0.91), ZNRF3 (0.93).